Organism: Streptococcus downei MFe28. Proteins placed by automatic annotation (unreviewed entries).

Sub-pathway: L-seryl-tRNA(Sec) from L-serine and tRNA(Sec)
Step 1 of 1: serine--tRNA ligase (EC 6.1.1.11). Genes: serS (NCTC11391_00091, A0A380JCJ0)
  tRNA(Ser) + L-serine + ATP = L-seryl-tRNA(Ser) + AMP + diphosphate + H(+) [RHEA:12292]
  tRNA(Sec) + L-serine + ATP = L-seryl-tRNA(Sec) + AMP + diphosphate + H(+) [RHEA:42580]

Pathway: selenocysteinyl-tRNA(Sec) biosynthesis (aminoacyl-trna biosynthesis) in Streptococcus downei MFe28.
